DNA replication in Sphingopyxis flava

Class: Genetic information processing. Proteins placed by automatic annotation (unreviewed entries).

Member: ribonucleoside-diphosphate reductase (EC 1.17.4.1). Genes: SAMN06295937_1002190 (A0A1T5A3R2), SAMN06295937_1002191 (A0A1T5A4S4)
  a 2'-deoxyribonucleoside 5'-diphosphate + [thioredoxin]-disulfide + H2O = a ribonucleoside 5'-diphosphate + [thioredoxin]-dithiol [RHEA:23252]
